L-valine degradation in Dendroctonus ponderosae

Class: Amino-acid degradation. Proteins placed by automatic annotation (unreviewed entries).

Member: 3-hydroxyisobutyrate dehydrogenase (EC 1.1.1.31). Genes: J3JT58
  3-hydroxy-2-methylpropanoate + NAD(+) = 2-methyl-3-oxopropanoate + NADH + H(+) [RHEA:17681]
